# One carbon pool by folate - Shigella flexneri NCTC1 (serotype 2a)
KEGG pathway sft00670
Organism: Shigella flexneri NCTC1 (serotype 2a) (Prokaryotes > Bacteria > Enterobacteria > Shigella)
Projected from a reference pathway through KEGG orthologs, so not all of it need apply to this organism.
Class: Metabolism > Metabolism of cofactors and vitamins

## C1-unit interconversion, prokaryotes (module M00140, partly present)
(1) Tetrahydrofolate <=> 5,10-Methylenetetrahydrofolate. 5,10-Methylenetetrahydrofolate + Glycine + H2O <=> Tetrahydrofolate + L-Serine (R00945, EC 2.1.2.1). Catalysed by glycine hydroxymethyltransferase: glyA (NCTC1_02857).
(2) 5,10-Methylenetetrahydrofolate <=> 5,10-Methenyltetrahydrofolate. 5,10-Methylenetetrahydrofolate + NADP+ <=> 5,10-Methenyltetrahydrofolate + NADPH (R01220, EC 1.5.1.5). Catalysed by methylenetetrahydrofolate dehydrogenase (NADP+) / methenyltetrahydrofolate cyclohydrolase: folD (NCTC1_00474).
(3) 5,10-Methenyltetrahydrofolate <=> 10-Formyltetrahydrofolate. 5,10-Methenyltetrahydrofolate + H2O <=> 10-Formyltetrahydrofolate + H+ (R01655, EC 3.5.4.9). Catalysed by methylenetetrahydrofolate dehydrogenase (NADP+) / methenyltetrahydrofolate cyclohydrolase: folD.
(4) 10-Formyltetrahydrofolate <=> Tetrahydrofolate. Reaction R00943. No gene is listed for this step.

## Further reactions
5-Methyltetrahydrofolate <=> Tetrahydrofolate. 5-Methyltetrahydrofolate + L-Homocysteine <=> Tetrahydrofolate + L-Methionine (R00946, EC 2.1.1.13). Catalysed by 5-methyltetrahydrofolate--homocysteine methyltransferase: metH (NCTC1_04441).
Tetrahydrofolate <=> 5,10-Methylenetetrahydrofolate. [Protein]-S8-aminomethyldihydrolipoyllysine + Tetrahydrofolate <=> Dihydrolipoylprotein + 5,10-Methylenetetrahydrofolate + Ammonia (R04125, EC 2.1.2.10). Catalysed by glycine cleavage system T protein (aminomethyltransferase): gcvT (NCTC1_03180).
5,10-Methylenetetrahydrofolate <=> Dihydrofolate. dUMP + 5,10-Methylenetetrahydrofolate <=> Dihydrofolate + dTMP (R02101, EC 2.1.1.45). Catalysed by thymidylate synthase: thyA (NCTC1_03122).
Dihydrofolate <=> Tetrahydrofolate. Tetrahydrofolate + NAD+ <=> Dihydrofolate + NADH + H+ (R00936, EC 1.5.1.3). Catalysed by dihydrofolate reductase: folA (NCTC1_00045); dihydromonapterin reductase / dihydrofolate reductase: folM (NCTC1_01765).
Dihydrofolate <=> Tetrahydrofolate. Tetrahydrofolate + NADP+ <=> Dihydrofolate + NADPH + H+ (R00939, EC 1.5.1.3). Catalysed by dihydrofolate reductase: folA; dihydromonapterin reductase / dihydrofolate reductase: folM.
5,10-Methylenetetrahydrofolate => 5-Methyltetrahydrofolate. 5-Methyltetrahydrofolate + NAD+ <=> 5,10-Methylenetetrahydrofolate + NADH + H+ (R07168, EC 1.5.1.54). Catalysed by methylenetetrahydrofolate reductase (NADH): metF (NCTC1_04349).
5,10-Methenyltetrahydrofolate => Folinic acid. Folinic acid <=> 5,10-Methenyltetrahydrofolate + H2O (R02300, EC 2.1.2.10). Catalysed by glycine cleavage system T protein (aminomethyltransferase): gcvT.
Folinic acid => 5,10-Methenyltetrahydrofolate. ATP + Folinic acid + H+ <=> ADP + Orthophosphate + 5,10-Methenyltetrahydrofolate (R02301, EC 6.3.3.2). Catalysed by 5-formyltetrahydrofolate cyclo-ligase: ygfA (NCTC1_03187).
5,10-Methenyltetrahydrofolate => Tetrahydrofolate. 5'-Phosphoribosylglycinamide + 5,10-Methenyltetrahydrofolate + H2O <=> 5'-Phosphoribosyl-N-formylglycinamide + Tetrahydrofolate (R04326, EC 2.1.2.2). Catalysed by phosphoribosylglycinamide formyltransferase 1: purN (NCTC1_02797).
10-Formyltetrahydrofolate => Tetrahydrofolate. 10-Formyltetrahydrofolate + H2O <=> Formate + Tetrahydrofolate (R00944, EC 3.5.1.10). Catalysed by formyltetrahydrofolate deformylase: purU (NCTC1_01302).
10-Formyltetrahydrofolate => Tetrahydrofolate. L-Methionyl-tRNA + 10-Formyltetrahydrofolate <=> Tetrahydrofolate + N-Formylmethionyl-tRNA (R03940, EC 2.1.2.9). Catalysed by methionyl-tRNA formyltransferase: fmt (NCTC1_03599).
10-Formyltetrahydrofolate <=> Tetrahydrofolate. 10-Formyltetrahydrofolate + 5'-Phosphoribosylglycinamide <=> Tetrahydrofolate + 5'-Phosphoribosyl-N-formylglycinamide (R04325, EC 2.1.2.2). Catalysed by phosphoribosylglycinamide formyltransferase 1: purN.
10-Formyltetrahydrofolate <=> Tetrahydrofolate. 10-Formyltetrahydrofolate + 1-(5'-Phosphoribosyl)-5-amino-4-imidazolecarboxamide <=> Tetrahydrofolate + 1-(5'-Phosphoribosyl)-5-formamido-4-imidazolecarboxamide (R04560, EC 2.1.2.3). Catalysed by phosphoribosylaminoimidazolecarboxamide formyltransferase / IMP cyclohydrolase: purH (NCTC1_04426).
Folate => Tetrahydrofolate. Tetrahydrofolate + 2 NAD+ <=> Folate + 2 NADH + 2 H+ (R00937, EC 1.5.1.3). Catalysed by dihydrofolate reductase: folA.
Folate => Tetrahydrofolate. Tetrahydrofolate + 2 NADP+ <=> Folate + 2 NADPH + 2 H+ (R00940, EC 1.5.1.3). Catalysed by dihydrofolate reductase: folA.
Folate <=> Dihydrofolate. Dihydrofolate + NAD+ <=> Folate + NADH + H+ (R02235, EC 1.5.1.3). Catalysed by dihydrofolate reductase: folA.
Folate <=> Dihydrofolate. Dihydrofolate + NADP+ <=> Folate + NADPH + H+ (R02236, EC 1.5.1.3). Catalysed by dihydrofolate reductase: folA.

## Modules complete in this genome
Tetrahydrofolate biosynthesis, GTP => THF (M00126)
Glycine cleavage system (M00621)
